Organism: Avicennia marina
Source: MapMan bin assignment (PLAZA 5.0)

Genes assigned to this bin (2):
- MSTRG.4966
- MSTRG.20657

MapMan bin: Protein modification > lipidation > glycophosphatidylinositol (GPI) anchor addition > GPI pre-assembly > GPI N-acetylglucosamine transferase complex > component PIG-P
Identifier: 18.3.4.1.1.4
Parent bin: Protein modification > lipidation > glycophosphatidylinositol (GPI) anchor addition > GPI pre-assembly > GPI N-acetylglucosamine transferase complex
